Urate degradation in Pseudomonas mangiferae

Class: Purine metabolism. Proteins placed by automatic annotation (unreviewed entries).

Sub-pathway: (S)-allantoin from urate
Step 3 of 3: 2-oxo-4-hydroxy-4-carboxy-5-ureidoimidazoline decarboxylase (EC 4.1.1.97). Genes: uraD (FM069_18500, A0A553GUX1)
  5-hydroxy-2-oxo-4-ureido-2,5-dihydro-1H-imidazole-5-carboxylate + H(+) = (S)-allantoin + CO2 [RHEA:26301]
